A KEGG organism pathway
Organism: Thermanaerosceptrum fracticalcis (Prokaryotes > Bacteria > Clostridia > Thermanaerosceptrum)
Projected from a reference pathway through KEGG orthologs, so not all of it need apply to this organism.

Reaction sequence 1
1) L-Serine <=> O-Acetyl-L-serine. L-Serine + Acetyl-CoA <=> O-Acetyl-L-serine + CoA (R00586, EC 2.3.1.30). Catalysed by serine O-acetyltransferase: cysE (BR63_14690).
2) O-Acetyl-L-serine + Hydrogen sulfide => L-Cysteine. O-Acetyl-L-serine + Hydrogen sulfide <=> L-Cysteine + Acetate (R00897, EC 2.5.1.47). Catalysed by cysteine synthase: cysK (BR63_00435).

Reaction sequence 2 (genes listed for only part of it)
1) L-Aspartate => 4-Phospho-L-aspartate. ATP + L-Aspartate <=> ADP + 4-Phospho-L-aspartate (R00480, EC 2.7.2.4). Catalysed by aspartate kinase: BR63_08915.
2) 4-Phospho-L-aspartate => L-Aspartate 4-semialdehyde. L-Aspartate 4-semialdehyde + Orthophosphate + NADP+ <=> 4-Phospho-L-aspartate + NADPH + H+ (R02291, EC 1.2.1.11). Catalysed by aspartate-semialdehyde dehydrogenase: BR63_04920, BR63_08920.
3) L-Aspartate 4-semialdehyde <=> L-Homoserine. L-Homoserine + NAD+ <=> L-Aspartate 4-semialdehyde + NADH + H+ (R01773, EC 1.1.1.3). Catalysed by homoserine dehydrogenase: BR63_05975. Alternatively: L-Homoserine + NADP+ <=> L-Aspartate 4-semialdehyde + NADPH + H+ (R01775, EC 1.1.1.3). Catalysed by homoserine dehydrogenase: BR63_05975.
4) L-Homoserine <=> O-Succinyl-L-homoserine. Succinyl-CoA + L-Homoserine <=> CoA + O-Succinyl-L-homoserine (R01777, EC 2.3.1.46). Catalysed by homoserine O-succinyltransferase/O-acetyltransferase: metA (BR63_10790).
5) O-Succinyl-L-homoserine => L-Cystathionine. Reaction R03260. No gene is listed for this step.
6) From the product of step 3: L-Homoserine => O-Phospho-L-homoserine. ATP + L-Homoserine <=> ADP + O-Phospho-L-homoserine (R01771, EC 2.7.1.39). Catalysed by homoserine kinase: BR63_05970.
7) O-Phospho-L-homoserine => L-Cystathionine. Reaction R13363. No gene is listed for this step.
8) L-Cystathionine => L-Homocysteine. L-Cystathionine + H2O <=> L-Homocysteine + Ammonia + Pyruvate (R01286, EC 4.4.1.13). Catalysed by cysteine-S-conjugate beta-lyase: BR63_17220.
9) L-Homocysteine => L-Methionine. 5-Methyltetrahydrofolate + L-Homocysteine <=> Tetrahydrofolate + L-Methionine (R00946, EC 2.1.1.13). Catalysed by 5-methyltetrahydrofolate--homocysteine methyltransferase: BR63_01200.

Reaction sequence 3 (genes listed for only part of it)
1) L-Methionine => S-Adenosyl-L-methionine. Orthophosphate + Diphosphate + S-Adenosyl-L-methionine <=> ATP + L-Methionine + H2O (R00177, EC 2.5.1.6). Catalysed by S-adenosylmethionine synthetase: BR63_06500, BR63_15960.
2) S-Adenosyl-L-methionine => S-Adenosyl-L-homocysteine. Reaction R04858. No gene is listed for this step.
3) S-Adenosyl-L-homocysteine => L-Homocysteine. S-Adenosyl-L-homocysteine + H2O <=> Adenosine + L-Homocysteine (R00192, EC 3.13.2.1). Catalysed by adenosylhomocysteinase: BR63_05425.
4) L-Serine + L-Homocysteine => L-Cystathionine. Reaction R01290. No gene is listed for this step.

Further reactions
S-Adenosyl-L-methionine => S-Adenosylmethioninamine. S-Adenosyl-L-methionine + H+ <=> S-Adenosylmethioninamine + CO2 (R00178, EC 4.1.1.50). Catalysed by S-adenosylmethionine decarboxylase: BR63_05900, BR63_05955.
S-Adenosylmethioninamine => 5'-Methylthioadenosine. S-Adenosylmethioninamine + Putrescine <=> 5'-Methylthioadenosine + Spermidine (R01920, EC 2.5.1.16). Catalysed by spermidine synthase: speE (BR63_06950).
5'-Methylthioadenosine => S-Methyl-5-thio-D-ribose 1-phosphate. 5'-Methylthioadenosine + Orthophosphate <=> Adenine + S-Methyl-5-thio-D-ribose 1-phosphate (R01402, EC 2.4.2.28). Catalysed by purine-nucleoside/S-methyl-5'-thioadenosine phosphorylase / adenosine deaminase: pgeF (BR63_01720).
S-Methyl-5-thio-D-ribose 1-phosphate <=> S-Methyl-5-thio-D-ribulose 1-phosphate (R04420, EC 5.3.1.23). Catalysed by methylthioribose-1-phosphate isomerase: mtnA (BR63_06205).
2-Hydroxy-3-keto-5-methylthiopentenyl-1-phosphate => 1,2-Dihydroxy-5-(methylthio)pent-1-en-3-one. 2-Hydroxy-3-keto-5-methylthiopentenyl-1-phosphate + H2O <=> 1,2-Dihydroxy-5-(methylthio)pent-1-en-3-one + Orthophosphate (R07394, EC 3.1.3.87). Catalysed by 2-hydroxy-3-keto-5-methylthiopentenyl-1-phosphate phosphatase: BR63_07010.
Methanethiol => L-Methionine. O-Acetyl-L-homoserine + Methanethiol <=> L-Methionine + Acetate (R00651, EC 2.5.1.49). Catalysed by O-acetylhomoserine (thiol)-lyase: BR63_10795.
5'-Methylthioadenosine => 5'-S-Methyl-5'-thioinosine. 5'-Methylthioadenosine + H2O <=> 5'-S-Methyl-5'-thioinosine + Ammonia (R09660, EC 3.5.4.31). Catalysed by 5-methylthioadenosine/S-adenosylhomocysteine deaminase: BR63_06195.
5'-S-Methyl-5'-thioinosine => S-Methyl-5-thio-D-ribose 1-phosphate. 5'-S-Methyl-5'-thioinosine + Orthophosphate <=> Hypoxanthine + S-Methyl-5-thio-D-ribose 1-phosphate (R09668, EC 2.4.2.44). Catalysed by 5'-methylthioinosine phosphorylase: mtnP (BR63_06210).
L-Aspartate 4-semialdehyde => L-Homocysteine. Hydrogen sulfide + L-Aspartate 4-semialdehyde + 2 Reduced ferredoxin + 2 H+ <=> L-Homocysteine + H2O + 2 Oxidized ferredoxin (R12505, EC 2.8.1.16). Catalysed by L-aspartate semialdehyde sulfurtransferase: BR63_10460.
S-Inosyl-L-homocysteine => S-Adenosyl-L-homocysteine. S-Adenosyl-L-homocysteine + H2O <=> S-Inosyl-L-homocysteine + Ammonia (R00193, EC 3.5.4.28). Catalysed by 5-methylthioadenosine/S-adenosylhomocysteine deaminase: BR63_06195.
L-Homoserine => O-Acetyl-L-homoserine. Acetyl-CoA + L-Homoserine <=> CoA + O-Acetyl-L-homoserine (R01776, EC 2.3.1.31). Catalysed by homoserine O-succinyltransferase/O-acetyltransferase: metA.
O-Acetyl-L-homoserine => L-Homocysteine. O-Acetyl-L-homoserine + Hydrogen sulfide <=> L-Homocysteine + Acetate (R01287, EC 2.5.1.49). Catalysed by O-acetylhomoserine (thiol)-lyase: BR63_10795.
O-Acetyl-L-homoserine => L-Homocysteine. O-Acetyl-L-homoserine + Thiosulfate + Thioredoxin + H+ <=> L-Homocysteine + Sulfite + Thioredoxin disulfide + Acetate (R02026). Catalysed by O-acetylhomoserine (thiol)-lyase: BR63_10795.
2-Oxobutanoate <=> (S)-2-Aminobutanoate. (S)-2-Aminobutanoate + 2-Oxoglutarate <=> 2-Oxobutanoate + L-Glutamate (R10991, EC 2.6.1.42). Catalysed by branched-chain amino acid aminotransferase: BR63_00645, BR63_14155.
L-Cysteine <=> Pyruvate. L-Cysteine + H2O <=> Hydrogen sulfide + Pyruvate + Ammonia (R00782, EC 4.4.1.13). Catalysed by cysteine-S-conjugate beta-lyase: BR63_17220.
L-Cystine => Thiocysteine. L-Cystine + H2O <=> Pyruvate + Ammonia + Thiocysteine (R02408, EC 4.4.1.13). Catalysed by cysteine-S-conjugate beta-lyase: BR63_17220.
L-Serine => Dehydroalanine. L-Serine <=> Dehydroalanine + H2O (R00590, EC 4.3.1.17). Catalysed by L-serine dehydratase: sdaAA (BR63_07185), sdaAB (BR63_07190).
3-Phosphonooxypyruvate <=> 3-Phospho-D-glycerate. 3-Phospho-D-glycerate + NAD+ <=> 3-Phosphonooxypyruvate + NADH + H+ (R01513, EC 1.1.1.95). Catalysed by D-3-phosphoglycerate dehydrogenase / 2-oxoglutarate reductase: BR63_00535, BR63_09155, BR63_13160, BR63_13360, BR63_13555.
O-Phospho-L-serine => L-Cysteine. O-Phospho-L-serine + Hydrogen sulfide <=> L-Cysteine + Orthophosphate (R07274, EC 2.5.1.47). Catalysed by cysteine synthase: cysK.

The pathway described above: Cysteine and methionine metabolism - Thermanaerosceptrum fracticalcis
KEGG pathway tfr00270
Class: Metabolism > Amino acid metabolism

Cysteine and methionine are sulfur-containing amino acids. Cysteine is synthesized from serine through different pathways in different organism groups. In bacteria and plants, cysteine is converted from serine (via acetylserine) by transfer of hydrogen sulfide. In animals, methionine-derived homocysteine is used as sulfur source and its condensation product with serine (cystathionine) is converted to cysteine. Cysteine is metabolized to pyruvate in multiple routes. Methionine is an essential amino acid, which animals cannot synthesize. In bacteria and plants, methionine is synthesized from aspartate. S-Adenosylmethionine (SAM), synthesized from methionine and ATP, is a methyl group donor in many important transfer reactions including DNA methylation for regulation of gene expression. SAM may also be used to regenerate methionine in the methionine salvage pathway.

Modules complete in this genome
Cysteine biosynthesis, serine => cysteine (M00021)
